Organism: Salinisphaera LB1, genome GCF_003177035.1 (Gammaproteobacteria); 8 of 12 orthologous groups of one pathway present.

- AtpA, FoF1-type ATP synthase, alpha subunit (COG0056; EC 7.1.2.2): SALB1_RS07105 (WP_109993234.1, 513 aa)
  ATP + H2O + 4 H(+)(in) = ADP + phosphate + 5 H(+)(out)
- AtpD, FoF1-type ATP synthase, beta subunit (COG0055; EC 7.1.2.2): SALB1_RS07115 (WP_109993236.1, 465 aa)
  ATP + H2O + 4 H(+)(in) = ADP + phosphate + 5 H(+)(out)
- AtpG, FoF1-type ATP synthase, gamma subunit (COG0224; EC 7.1.2.2): SALB1_RS07110 (WP_109993235.1, 286 aa)
  ATP + H2O + 4 H(+)(in) = ADP + phosphate + 5 H(+)(out)
- AtpH, FoF1-type ATP synthase, delta subunit (COG0712; EC 7.1.2.2): SALB1_RS07100 (WP_109993233.1, 180 aa)
  ATP + H2O + 4 H(+)(in) = ADP + phosphate + 5 H(+)(out)
- AtpC, FoF1-type ATP synthase, epsilon subunit (COG0355; EC 7.1.2.2): SALB1_RS07120 (WP_109993237.1, 137 aa), SALB1_RS18500 (WP_109995185.1, 138 aa)
  ATP + H2O + 4 H(+)(in) = ADP + phosphate + 5 H(+)(out)
- AtpB, FoF1-type ATP synthase, membrane subunit a (COG0356; EC 7.1.2.2): SALB1_RS07085 (WP_109993231.1, 286 aa)
  ATP + H2O + 4 H(+)(in) = ADP + phosphate + 5 H(+)(out)
- AtpF, FoF1-type ATP synthase, membrane subunit b or b' (COG0711; EC 7.1.2.2): SALB1_RS07095 (WP_109993232.1, 158 aa)
  ATP + H2O + 4 H(+)(in) = ADP + phosphate + 5 H(+)(out)
- AtpE, FoF1-type ATP synthase, membrane subunit c/Archaeal/vacuolar-type H+-ATPase, subunit K (COG0636; EC 7.1.2.2): SALB1_RS07090 (WP_199678907.1, 89 aa)
  ATP + H2O + 4 H(+)(in) = ADP + phosphate + 5 H(+)(out)
Not found in this genome: AtpI (COG3312), AtpZ (COG5336), Atp1 (COG5756), AtpR (COG5757)

Pathway or system: FoF1-type ATP synthase.
